A KEGG organism pathway
Organism: Polyodon spathula (Mississippi paddlefish) (Eukaryotes > Animals > Fishes > other Actinopterygii)
Genes are placed on KEGG's reference pathway by orthology. The organism may not use every step.

Genes
121320376: CD80 antigen [K05412]
121320773: CD86 antigen [K05413]
cxadr (121302736): coxsackievirus and adenovirus receptor [K06788]
vsig8b (121302989): coxsackievirus and adenovirus receptor [K06788]
121320391: coxsackievirus and adenovirus receptor [K06788]

This pathway is Virion - Adenovirus - Polyodon spathula (Mississippi paddlefish).
KEGG pathway pspa03267
Class: Genetic Information Processing > Information processing in viruses
